AGORA2 Coprobacillus sp 29 1: Transport, extracellular
Organism: Coprobacillus sp 29 1
120 reactions and 184 genes.

- 5-Aminopentanoate [extracellular space] + H+ [extracellular space] <-> 5-Aminopentanoate [cytosol] + H+ [cytosol]. 5-Aminopentanoate transport via proton symport, no gene assigned.
- Acetaldehyde [extracellular space] <-> Acetaldehyde [cytosol]. Acetaldehyde Reversible Transport, no gene assigned.
- N-acetyl-D-glucosamine [extracellular space] + Phosphoenolpyruvate [cytosol] -> N-acetyl-D-glucosamine 6-phosphate(2-) [cytosol] + Pyruvate [cytosol]. N-Acetyl-D-glucosamine transport via PEP:Pyr PTS (EC 2.7.1.69), encoded by (469596.3.peg.1582 and 469596.3.peg.19 and 469596.3.peg.3833) or (469596.3.peg.1582 and 469596.3.peg.3833 and 469596.3.peg.447) or (469596.3.peg.19 and 469596.3.peg.2020 and 469596.3.peg.3833) or (469596.3.peg.19 and 469596.3.peg.250 and 469596.3.peg.3833) or (469596.3.peg.19 and 469596.3.peg.3833 and 469596.3.peg.857) or (469596.3.peg.2020 and 469596.3.peg.3833 and 469596.3.peg.447) or (469596.3.peg.250 and 469596.3.peg.3833 and 469596.3.peg.447) or (469596.3.peg.3833 and 469596.3.peg.447 and 469596.3.peg.857).
- Acetate [extracellular space] <-> Acetate [cytosol]. acetate transporter, no gene assigned.
- Adenosylcobalamin [extracellular space] + ATP [cytosol] + H2O [cytosol] -> Adenosylcobalamin [cytosol] + ADP [cytosol] + H+ [cytosol] + phosphate [cytosol]. Adenosylcobalamin transport via ABC system, encoded by 469596.3.2003_58.peg.
- L-alanyl-L-aspartate [extracellular space] + ATP [cytosol] + H2O [cytosol] -> ADP [cytosol] + L-alanyl-L-aspartate [cytosol] + H+ [cytosol] + phosphate [cytosol]. L-alanyl-L-aspartate transport via ABC system, encoded by (469596.3.peg.181 and 469596.3.peg.183 and 469596.3.peg.184 and 469596.3.peg.185) or 469596.3.peg.1843 or (469596.3.peg.189 and 469596.3.peg.191 and 469596.3.peg.192 and 469596.3.peg.193).
- L-alanyl-L-glutamine [extracellular space] + ATP [cytosol] + H2O [cytosol] -> ADP [cytosol] + L-alanyl-L-glutamine [cytosol] + H+ [cytosol] + phosphate [cytosol]. L-alanyl-L-glutamine transport via ABC system, encoded by (469596.3.peg.181 and 469596.3.peg.183 and 469596.3.peg.184 and 469596.3.peg.185) or 469596.3.peg.1843 or (469596.3.peg.189 and 469596.3.peg.191 and 469596.3.peg.192 and 469596.3.peg.193).
- L-alanyl-L-glutamate [extracellular space] + ATP [cytosol] + H2O [cytosol] -> ADP [cytosol] + L-alanyl-L-glutamate [cytosol] + H+ [cytosol] + phosphate [cytosol]. L-alanyl-L-glutamate transport via ABC system, encoded by (469596.3.peg.181 and 469596.3.peg.183 and 469596.3.peg.184 and 469596.3.peg.185) or 469596.3.peg.1843 or (469596.3.peg.189 and 469596.3.peg.191 and 469596.3.peg.192 and 469596.3.peg.193).
- L-alanylglycine [extracellular space] + ATP [cytosol] + H2O [cytosol] -> ADP [cytosol] + L-alanylglycine [cytosol] + H+ [cytosol] + phosphate [cytosol]. L-alanylglycine transport via ABC system, encoded by (469596.3.peg.181 and 469596.3.peg.183 and 469596.3.peg.184 and 469596.3.peg.185) or 469596.3.peg.1843 or (469596.3.peg.189 and 469596.3.peg.191 and 469596.3.peg.192 and 469596.3.peg.193).
- L-alanyl-L-histidine [extracellular space] + ATP [cytosol] + H2O [cytosol] -> ADP [cytosol] + L-alanyl-L-histidine [cytosol] + H+ [cytosol] + phosphate [cytosol]. L-alanyl-L-histidine transport via ABC system, encoded by (469596.3.peg.181 and 469596.3.peg.183 and 469596.3.peg.184 and 469596.3.peg.185) or 469596.3.peg.1843 or (469596.3.peg.189 and 469596.3.peg.191 and 469596.3.peg.192 and 469596.3.peg.193).
- L-alanyl-L-leucine [extracellular space] + ATP [cytosol] + H2O [cytosol] -> ADP [cytosol] + L-alanyl-L-leucine [cytosol] + H+ [cytosol] + phosphate [cytosol]. L-alanyl-L-leucine transport via ABC system, encoded by (469596.3.peg.181 and 469596.3.peg.183 and 469596.3.peg.184 and 469596.3.peg.185) or 469596.3.peg.1843 or (469596.3.peg.189 and 469596.3.peg.191 and 469596.3.peg.192 and 469596.3.peg.193).
- L-alanyl-L-threonine [extracellular space] + ATP [cytosol] + H2O [cytosol] -> ADP [cytosol] + L-alanyl-L-threonine [cytosol] + H+ [cytosol] + phosphate [cytosol]. L-alanyl-L-threonine transport via ABC system, encoded by (469596.3.peg.181 and 469596.3.peg.183 and 469596.3.peg.184 and 469596.3.peg.185) or 469596.3.peg.1843 or (469596.3.peg.189 and 469596.3.peg.191 and 469596.3.peg.192 and 469596.3.peg.193).
- L-alanine [extracellular space] + H+ [extracellular space] <-> L-alanine [cytosol] + H+ [cytosol]. L-Alanine Reversible Transport via Proton Symport, encoded by 469596.3.peg.3400.
- Arbutin [extracellular space] + Phosphoenolpyruvate [cytosol] -> Arbutin 6-phosphate [cytosol] + Pyruvate [cytosol]. arbutin transport via PEP:Pyr PTS, encoded by 469596.3.peg.121 or 469596.3.peg.121 or 469596.3.peg.121 or (469596.3.peg.1763 and 469596.3.peg.1765) or 469596.3.peg.1828 or 469596.3.peg.1828 or 469596.3.peg.1828 or (469596.3.peg.2017 and 469596.3.peg.2018) or 469596.3.peg.2229 or 469596.3.peg.2229 or 469596.3.peg.2229 or 469596.3.peg.2930 or 469596.3.peg.2990 or 469596.3.peg.2990 or 469596.3.peg.2990 or 469596.3.peg.3117 or 469596.3.peg.3117 or 469596.3.peg.3117 or 469596.3.peg.353 or 469596.3.peg.353 or 469596.3.peg.353 or 469596.3.peg.859 or 469596.3.peg.859 or 469596.3.peg.859 or 469596.3.peg.928 or 469596.3.peg.928 or 469596.3.peg.928.
- L-arabinose [extracellular space] + ATP [cytosol] + H2O [cytosol] -> ADP [cytosol] + L-arabinose [cytosol] + H+ [cytosol] + phosphate [cytosol]. L-arabinose transport via ABC system (EC 3.6.3.17), encoded by 469596.3.peg.1218 or 469596.3.peg.1528.
- Arsenobetaine [extracellular space] + H+ [extracellular space] <-> Arsenobetaine [cytosol] + H+ [cytosol]. arsenobetaine transport in via proton symport, encoded by 469596.3.peg.1159.
- Butyrate [extracellular space] + H+ [extracellular space] <-> Butyrate [cytosol] + H+ [cytosol]. Butyrate Transport via Proton Symport, Reversible, no gene assigned.
- ATP [cytosol] + calcium(2+) [extracellular space] + H2O [cytosol] -> ADP [cytosol] + calcium(2+) [cytosol] + H+ [cytosol] + phosphate [cytosol]. calcium transport via ABC system (EC 3.6.3, 3.6.3.8), no gene assigned.
- ATP [cytosol] + Cob(I)alamin [extracellular space] + H2O [cytosol] -> ADP [cytosol] + Cob(I)alamin [cytosol] + H+ [cytosol] + phosphate [cytosol]. Cob(1)alamin transport via ABC system (EC 3.6.3.33), encoded by 469596.3.peg.1393 and 469596.3.peg.1394.
- ATP [cytosol] + Cob(II)alamin [extracellular space] + H2O [cytosol] -> ADP [cytosol] + Cob(II)alamin [cytosol] + H+ [cytosol] + phosphate [cytosol]. Cob(II)alamin transport via ABC system, encoded by 469596.3.peg.1393 and 469596.3.peg.1394.
- ATP [cytosol] + Cadmium [cytosol] + H2O [cytosol] -> ADP [cytosol] + Cadmium [extracellular space] + H+ [cytosol] + phosphate [cytosol]. cadmium transport out via ABC system (EC 3.6.3.3, 3.6.3.46), encoded by 469596.3.peg.1454 or 469596.3.peg.2832 or 469596.3.peg.2850 or 469596.3.peg.3022.
- cellobiose [extracellular space] + Phosphoenolpyruvate [cytosol] -> 6-Phospho-beta-D-glucosyl-(1,4)-D-glucose [cytosol] + Pyruvate [cytosol]. cellobiose transport via PEPPyr PTS, encoded by (469596.3.peg.10 and 469596.3.peg.2928 and 469596.3.peg.2929 and 469596.3.peg.2930 and 469596.3.peg.3791) or (469596.3.peg.1015 and 469596.3.peg.2096 and 469596.3.peg.2097 and 469596.3.peg.2098) or 469596.3.peg.1046 or (469596.3.peg.124 and 469596.3.peg.1634 and 469596.3.peg.1636 and 469596.3.peg.1637 and 469596.3.peg.3023) or (469596.3.peg.1301 and 469596.3.peg.1302) or (469596.3.peg.1387 and 469596.3.peg.847) or (469596.3.peg.1600 and 469596.3.peg.3002) or (469596.3.peg.1616 and 469596.3.peg.3012) or (469596.3.peg.1643 and 469596.3.peg.1644) or 469596.3.peg.1921 or 469596.3.peg.1933 or (469596.3.peg.1991 and 469596.3.peg.237 and 469596.3.peg.239) or 469596.3.peg.2061 or (469596.3.peg.2077 and 469596.3.peg.477) or 469596.3.peg.2172 or 469596.3.peg.2175 or (469596.3.peg.2197 and 469596.3.peg.594) or 469596.3.peg.2224 or (469596.3.peg.2335 and 469596.3.peg.2336 and 469596.3.peg.2337 and 469596.3.peg.743) or 469596.3.peg.2611 or 469596.3.peg.2696 or 469596.3.peg.2841 or 469596.3.peg.2919 or 469596.3.peg.2984 or (469596.3.peg.3113 and 469596.3.peg.3114) or 469596.3.peg.338 or 469596.3.peg.344 or 469596.3.peg.348 or (469596.3.peg.3553 and 469596.3.peg.3555 and 469596.3.peg.3645) or 469596.3.peg.3621 or (469596.3.peg.3628 and 469596.3.peg.3819 and 469596.3.peg.3826) or 469596.3.peg.488 or 469596.3.peg.541 or 469596.3.peg.607 or 469596.3.peg.620 or 469596.3.peg.838.
- ATP [cytosol] + L-cysteinylglycine [extracellular space] + H2O [cytosol] -> ADP [cytosol] + L-cysteinylglycine [cytosol] + H+ [cytosol] + phosphate [cytosol]. L-cysteinylglycine transport via ABC system, encoded by (469596.3.peg.181 and 469596.3.peg.183 and 469596.3.peg.184 and 469596.3.peg.185) or 469596.3.peg.1843 or (469596.3.peg.189 and 469596.3.peg.191 and 469596.3.peg.192 and 469596.3.peg.193).
- CO2 [extracellular space] <-> CO2 [cytosol]. CO2 Transporter via Diffusion, no gene assigned.
- Co2+ [cytosol] <-> Co2+ [extracellular space]. cobalt transport in/out via permease (no H+), encoded by 469596.3.peg.954.
- chromate [cytosol] + H+ [extracellular space] <-> chromate [extracellular space] + H+ [cytosol]. chromate transport out via proton antiport, encoded by 469596.3.peg.1035 or (469596.3.peg.609 and 469596.3.peg.610).
- D-alanine [extracellular space] + H+ [extracellular space] <-> D-alanine [cytosol] + H+ [cytosol]. D-Alanine Transport via Proton Symport, encoded by 469596.3.peg.3400.
- ATP [cytosol] + Gemcitabine [extracellular space] + H2O [cytosol] -> ADP [cytosol] + Gemcitabine [cytosol] + H+ [cytosol] + phosphate [cytosol]. Gemcitabine (2,2-difluorodeoxycytidine) Purine nucleoside ABC transporter, no gene assigned.
- 2,2-Difluorodeoxyuridine [cytosol] -> 2,2-Difluorodeoxyuridine [extracellular space]. 2,2-Difluorodeoxyuridine export, no gene assigned.
- ATP [cytosol] + 2-deoxy-D-ribose [extracellular space] + H2O [cytosol] -> ADP [cytosol] + 2-deoxy-D-ribose [cytosol] + H+ [cytosol] + phosphate [cytosol]. Deoxyribose transport via ABC system, encoded by 469596.3.peg.2578.
- Ethanol [extracellular space] + H+ [extracellular space] <-> Ethanol [cytosol] + H+ [cytosol]. ethanol reversible transport via proton symport, no gene assigned.
- ATP [cytosol] + Fe2+ [extracellular space] + H2O [cytosol] -> ADP [cytosol] + Fe2+ [cytosol] + H+ [cytosol] + phosphate [cytosol]. iron (II) transport via ABC system, encoded by 469596.3.peg.1408 or 469596.3.peg.1805 or 469596.3.peg.2830.
- ATP [cytosol] + Fe3+ [extracellular space] + H2O [cytosol] -> ADP [cytosol] + Fe3+ [cytosol] + H+ [cytosol] + phosphate [cytosol]. iron (III) transport via ABC system (EC 3.6.3.30), no gene assigned.
- ATP [cytosol] + Folate [cytosol] + H2O [cytosol] -> ADP [cytosol] + Folate [extracellular space] + H+ [cytosol] + phosphate [cytosol]. Folate Transport by ABCa11, encoded by 469596.3.378_25.peg.
- Formate [extracellular space] <-> Formate [cytosol]. formate transport via diffusion, no gene assigned.
- D-Fructose [extracellular space] + Phosphoenolpyruvate [cytosol] -> D-Fructose 1-phosphate [cytosol] + Pyruvate [cytosol]. D-fructose transport via PEP:Pyr PTS, encoded by (469596.3.peg.1594 and 469596.3.peg.1595) or 469596.3.peg.1973 or 469596.3.peg.1973 or 469596.3.peg.1973 or 469596.3.peg.58 or 469596.3.peg.58 or 469596.3.peg.58.
- galactitol [extracellular space] + Phosphoenolpyruvate [cytosol] -> Galactitol 1-phosphate [cytosol] + Pyruvate [cytosol]. Galactitol transport via PEP:Pyr PTS, encoded by (469596.3.peg.1025 and 469596.3.peg.19 and 469596.3.peg.3833 and 469596.3.peg.447 and 469596.3.peg.700 and 469596.3.peg.701 and 469596.3.peg.702) or (469596.3.peg.3833 and 469596.3.peg.447 and 469596.3.peg.700 and 469596.3.peg.701 and 469596.3.peg.702).
- D-Galactose [extracellular space] <-> D-Galactose [cytosol]. Galactose Transport (Uniport), no gene assigned.
- ATP [cytosol] + D-glucose [extracellular space] + H2O [cytosol] -> ADP [cytosol] + D-glucose [cytosol] + H+ [cytosol] + phosphate [cytosol]. D-glucose transport via ABC system (EC 3.6.3.17), encoded by 469596.3.peg.1218 or 469596.3.peg.1528.
- D-glucose [extracellular space] + Phosphoenolpyruvate [cytosol] -> D-Glucose 6-phosphate [cytosol] + Pyruvate [cytosol]. D-glucose transport via PEP:Pyr PTS, encoded by 469596.3.peg.1579 or (469596.3.peg.1579 and 469596.3.peg.19 and 469596.3.peg.3833) or (469596.3.peg.1579 and 469596.3.peg.3833 and 469596.3.peg.447) or (469596.3.peg.1606 and 469596.3.peg.1609 and 469596.3.peg.19 and 469596.3.peg.3833) or (469596.3.peg.1609 and 469596.3.peg.3833 and 469596.3.peg.447) or (469596.3.peg.19 and 469596.3.peg.249 and 469596.3.peg.3833) or 469596.3.peg.249 or (469596.3.peg.249 and 469596.3.peg.3833 and 469596.3.peg.447) or 469596.3.peg.553.
- ATP [cytosol] + L-glutamine [extracellular space] + H2O [cytosol] -> ADP [cytosol] + L-glutamine [cytosol] + H+ [cytosol] + phosphate [cytosol]. L-glutamine transport via ABC system (EC 3.6.3.21), encoded by 469596.3.2783_25.peg.
- ATP [cytosol] + Glycyl-L-asparagine [extracellular space] + H2O [cytosol] -> ADP [cytosol] + Glycyl-L-asparagine [cytosol] + H+ [cytosol] + phosphate [cytosol]. Glycyl-L-asparagine transport via ABC system, encoded by (469596.3.peg.181 and 469596.3.peg.183 and 469596.3.peg.184 and 469596.3.peg.185) or 469596.3.peg.1843 or (469596.3.peg.189 and 469596.3.peg.191 and 469596.3.peg.192 and 469596.3.peg.193).
- ATP [cytosol] + Glycyl-L-aspartate [extracellular space] + H2O [cytosol] -> ADP [cytosol] + Glycyl-L-aspartate [cytosol] + H+ [cytosol] + phosphate [cytosol]. Glycyl-L-aspartate transport via ABC system, encoded by (469596.3.peg.181 and 469596.3.peg.183 and 469596.3.peg.184 and 469596.3.peg.185) or 469596.3.peg.1843 or (469596.3.peg.189 and 469596.3.peg.191 and 469596.3.peg.192 and 469596.3.peg.193).
- ATP [cytosol] + glycine betaine [extracellular space] + H2O [cytosol] -> ADP [cytosol] + glycine betaine [cytosol] + H+ [cytosol] + phosphate [cytosol]. Glycine betaine transport via ABC system, encoded by (469596.3.peg.1876 and 469596.3.peg.1877 and 469596.3.peg.1878) or 469596.3.peg.2067 or 469596.3.peg.2104.
- glycine betaine [extracellular space] + H+ [extracellular space] <-> glycine betaine [cytosol] + H+ [cytosol]. Glycine betaine transport via proton symport, reversible, encoded by 469596.3.peg.1159.
- ATP [cytosol] + Glycerol 3-phosphate [extracellular space] + H2O [cytosol] -> ADP [cytosol] + Glycerol 3-phosphate [cytosol] + H+ [cytosol] + phosphate [cytosol]. sn-Glycerol 3-phosphate transport via ABC system (EC 3.6.3.20), encoded by 469596.3.peg.3687.
- ATP [cytosol] + Gly-Cys [extracellular space] + H2O [cytosol] -> ADP [cytosol] + Gly-Cys [cytosol] + H+ [cytosol] + phosphate [cytosol]. Gly-Cys ABC transporter, encoded by (469596.3.peg.181 and 469596.3.peg.183 and 469596.3.peg.184 and 469596.3.peg.185) or 469596.3.peg.1843 or (469596.3.peg.189 and 469596.3.peg.191 and 469596.3.peg.192 and 469596.3.peg.193).
- ATP [cytosol] + Glycyl-L-glutamine [extracellular space] + H2O [cytosol] -> ADP [cytosol] + Glycyl-L-glutamine [cytosol] + H+ [cytosol] + phosphate [cytosol]. Glycyl-L-glutamine transport via ABC system, encoded by (469596.3.peg.181 and 469596.3.peg.183 and 469596.3.peg.184 and 469596.3.peg.185) or 469596.3.peg.1843 or (469596.3.peg.189 and 469596.3.peg.191 and 469596.3.peg.192 and 469596.3.peg.193).
- ATP [cytosol] + Glycyl-L-glutamate [extracellular space] + H2O [cytosol] -> ADP [cytosol] + Glycyl-L-glutamate [cytosol] + H+ [cytosol] + phosphate [cytosol]. Glycyl-L-glutamate transport via ABC system, encoded by (469596.3.peg.181 and 469596.3.peg.183 and 469596.3.peg.184 and 469596.3.peg.185) or 469596.3.peg.1843 or (469596.3.peg.189 and 469596.3.peg.191 and 469596.3.peg.192 and 469596.3.peg.193).
- Glycylleucine [extracellular space] + H+ [extracellular space] -> Glycylleucine [cytosol] + H+ [cytosol]. Transport of Glycylleucine by the Apical Pept1 Amino Acid Transporters, encoded by (469596.3.peg.181 and 469596.3.peg.183 and 469596.3.peg.184 and 469596.3.peg.185) or 469596.3.peg.1843 or (469596.3.peg.189 and 469596.3.peg.191 and 469596.3.peg.192 and 469596.3.peg.193).
- ATP [cytosol] + Glycyl-L-methionine [extracellular space] + H2O [cytosol] -> ADP [cytosol] + Glycyl-L-methionine [cytosol] + H+ [cytosol] + phosphate [cytosol]. Glycyl-L-methionine transport via ABC system, encoded by (469596.3.peg.181 and 469596.3.peg.183 and 469596.3.peg.184 and 469596.3.peg.185) or 469596.3.peg.1843 or (469596.3.peg.189 and 469596.3.peg.191 and 469596.3.peg.192 and 469596.3.peg.193).
- ATP [cytosol] + Glycylphenylalanine [extracellular space] + H2O [cytosol] -> ADP [cytosol] + Glycylphenylalanine [cytosol] + H+ [cytosol] + phosphate [cytosol]. Glycyl-L-phenylalanine transport via ABC system, encoded by (469596.3.peg.181 and 469596.3.peg.183 and 469596.3.peg.184 and 469596.3.peg.185) or 469596.3.peg.1843 or (469596.3.peg.189 and 469596.3.peg.191 and 469596.3.peg.192 and 469596.3.peg.193).
- ATP [cytosol] + Glycylproline [extracellular space] + H2O [cytosol] -> ADP [cytosol] + Glycylproline [cytosol] + H+ [cytosol] + phosphate [cytosol]. Glycyl-L-proline transport via ABC system, encoded by (469596.3.peg.181 and 469596.3.peg.183 and 469596.3.peg.184 and 469596.3.peg.185) or 469596.3.peg.1843 or (469596.3.peg.189 and 469596.3.peg.191 and 469596.3.peg.192 and 469596.3.peg.193).
- ATP [cytosol] + Glycyl-L-tyrosine [extracellular space] + H2O [cytosol] -> ADP [cytosol] + Glycyl-L-tyrosine [cytosol] + H+ [cytosol] + phosphate [cytosol]. Glycyl-L-tyrosine transport via ABC system, encoded by (469596.3.peg.181 and 469596.3.peg.183 and 469596.3.peg.184 and 469596.3.peg.185) or 469596.3.peg.1843 or (469596.3.peg.189 and 469596.3.peg.191 and 469596.3.peg.192 and 469596.3.peg.193).
- H2O [extracellular space] <-> H2O [cytosol]. H2O Transport via Diffusion, no gene assigned.
- ATP [cytosol] + H2O [cytosol] + Hg2+ [cytosol] -> ADP [cytosol] + H+ [cytosol] + Hg2+ [extracellular space] + phosphate [cytosol]. Mercury (Hg+2) ABC transporter, encoded by 469596.3.peg.1454 or 469596.3.peg.2832 or 469596.3.peg.2850 or 469596.3.peg.3022.
- H+ [extracellular space] + L-histidine [extracellular space] <-> H+ [cytosol] + L-histidine [cytosol]. L-histidine reversible transport via proton symport, no gene assigned.
- Hypoxanthine [extracellular space] <-> Hypoxanthine [cytosol]. Hypoxanthine Transport, encoded by 469596.3.peg.1724.
- ATP [cytosol] + H2O [cytosol] + L-isoleucine [extracellular space] -> ADP [cytosol] + H+ [cytosol] + L-isoleucine [cytosol] + phosphate [cytosol]. L-isoleucine transport via ABC system, encoded by 469596.3.2435_22.peg or 469596.3.2436_23.peg or 469596.3.2437_26.peg or 469596.3.2438_25.peg or 469596.3.2439_24.peg.
- L-isoleucine [extracellular space] <-> L-isoleucine [cytosol]. Transport of L-Isoleucine  via Diffusion, encoded by 469596.3.3796_30.peg.
- H+ [extracellular space] + L-isoleucine [extracellular space] -> H+ [cytosol] + L-isoleucine [cytosol]. L isoleucine transport in via proton symport, encoded by 469596.3.peg.3006 or 469596.3.peg.362 or 469596.3.peg.3796.
- H+ [extracellular space] + Isobutyrate, 2-Methylpropanoate [extracellular space] <-> H+ [cytosol] + Isobutyrate, 2-Methylpropanoate [cytosol]. Isobutyrate transport via proton symport, no gene assigned.
- H+ [extracellular space] + Lactulose [extracellular space] <-> H+ [cytosol] + Lactulose [cytosol]. Lactulose transport via proton symport, no gene assigned.
- ATP [cytosol] + H2O [cytosol] + Lactose [extracellular space] -> ADP [cytosol] + H+ [cytosol] + Lactose [cytosol] + phosphate [cytosol]. lactose transport via ABC system (import), no gene assigned.
- ATP [cytosol] + H2O [cytosol] + L-leucine [extracellular space] -> ADP [cytosol] + H+ [cytosol] + L-leucine [cytosol] + phosphate [cytosol]. L-leucine transport via ABC system, encoded by 469596.3.2435_22.peg or 469596.3.2436_23.peg or 469596.3.2437_26.peg or 469596.3.2438_25.peg or 469596.3.2439_24.peg.
- H+ [extracellular space] + L-leucine [extracellular space] <-> H+ [cytosol] + L-leucine [cytosol]. L-leucine reversible transport via proton symport, encoded by 469596.3.peg.3006 or 469596.3.peg.362 or 469596.3.peg.3796.
- H+ [extracellular space] + L-lactate [extracellular space] <-> H+ [cytosol] + L-lactate [cytosol]. L-Lactate Reversible Transport via Proton Symport, no gene assigned.
- Valeric Acid [extracellular space] + H+ [extracellular space] <-> Valeric Acid [cytosol] + H+ [cytosol]. Valerate Transport via Proton Symport, Reversible, no gene assigned.
- ATP [cytosol] + H2O [cytosol] + Maltose [extracellular space] -> ADP [cytosol] + H+ [cytosol] + Maltose [cytosol] + phosphate [cytosol]. maltose transport via ABC system (EC 3.6.3.19), encoded by 469596.3.peg.1218 or 469596.3.peg.1528.
- Maltose [extracellular space] + Phosphoenolpyruvate [cytosol] -> Maltose 6-phosphate [cytosol] + Pyruvate [cytosol]. maltose transport via PEP:Pyr PTS, encoded by (469596.3.peg.1606 and 469596.3.peg.19 and 469596.3.peg.3833) or (469596.3.peg.1606 and 469596.3.peg.3833 and 469596.3.peg.447) or (469596.3.peg.19 and 469596.3.peg.3833 and 469596.3.peg.553) or (469596.3.peg.3833 and 469596.3.peg.447 and 469596.3.peg.553).
- ATP [cytosol] + H2O [cytosol] + D-Mannose [extracellular space] -> ADP [cytosol] + H+ [cytosol] + D-Mannose [cytosol] + phosphate [cytosol]. mannose transport via ABC transporter, no gene assigned.
- D-Mannose [extracellular space] + Phosphoenolpyruvate [cytosol] -> D-Mannose 6-phosphate [cytosol] + Pyruvate [cytosol]. D-mannose transport via PEP:Pyr PTS, encoded by (469596.3.peg.1426 and 469596.3.peg.1429 and 469596.3.peg.146 and 469596.3.peg.147 and 469596.3.peg.19 and 469596.3.peg.3833 and 469596.3.peg.447 and 469596.3.peg.555 and 469596.3.peg.556 and 469596.3.peg.557 and 469596.3.peg.79) or (469596.3.peg.146 and 469596.3.peg.147 and 469596.3.peg.149 and 469596.3.peg.19 and 469596.3.peg.3833 and 469596.3.peg.557 and 469596.3.peg.558) or (469596.3.peg.19 and 469596.3.peg.3833 and 469596.3.peg.555 and 469596.3.peg.556 and 469596.3.peg.557) or (469596.3.peg.3833 and 469596.3.peg.447 and 469596.3.peg.555 and 469596.3.peg.556 and 469596.3.peg.557).
- ATP [cytosol] + H2O [cytosol] + L-methionyl-L-alanine [extracellular space] -> ADP [cytosol] + H+ [cytosol] + L-methionyl-L-alanine [cytosol] + phosphate [cytosol]. L-methionyl-L-alanine transport via ABC system, encoded by (469596.3.peg.181 and 469596.3.peg.183 and 469596.3.peg.184 and 469596.3.peg.185) or 469596.3.peg.1843 or (469596.3.peg.189 and 469596.3.peg.191 and 469596.3.peg.192 and 469596.3.peg.193).
- ATP [cytosol] + H2O [cytosol] + D-Methionine [extracellular space] -> ADP [cytosol] + H+ [cytosol] + D-Methionine [cytosol] + phosphate [cytosol]. D-methionine transport via ABC system, encoded by 469596.3.peg.996 and 469596.3.peg.997.
- ATP [cytosol] + H2O [cytosol] + L-Methionine Sulfoxide [extracellular space] -> ADP [cytosol] + H+ [cytosol] + L-Methionine Sulfoxide [cytosol] + phosphate [cytosol]. L-methionine S-oxide transport via ABC system, encoded by 469596.3.peg.996 and 469596.3.peg.997.
- ATP [cytosol] + H2O [cytosol] + L-methionine-R-sulfoxide [extracellular space] -> ADP [cytosol] + H+ [cytosol] + L-methionine-R-sulfoxide [cytosol] + phosphate [cytosol]. L-methionine R-oxide transport via ABC system, encoded by 469596.3.peg.996 and 469596.3.peg.997.
- ATP [cytosol] + H2O [cytosol] + L-methionine [extracellular space] -> ADP [cytosol] + H+ [cytosol] + L-methionine [cytosol] + phosphate [cytosol]. L-methionine transport via ABC system, encoded by 469596.3.peg.996 and 469596.3.peg.997.
- ATP [cytosol] + H2O [cytosol] + Mn2+ [extracellular space] -> ADP [cytosol] + H+ [cytosol] + Mn2+ [cytosol] + phosphate [cytosol]. manganese transport via ABC system (EC 3.6.3.35), no gene assigned.
- ATP [cytosol] + H2O [cytosol] + Nicotinate [extracellular space] -> ADP [cytosol] + H+ [cytosol] + Nicotinate [cytosol] + phosphate [cytosol]. Nicotinic acid transport in via ABC transporter, encoded by 469596.3.1864.peg.
- H+ [extracellular space] + Sodium [cytosol] <-> H+ [cytosol] + Sodium [extracellular space]. Sodium Proton Antiporter (H:Na Is 1:1), encoded by 469596.3.peg.1418 or 469596.3.peg.1418.
- Ammonium [extracellular space] <-> Ammonium [cytosol]. Transport of Ammonium ion (EC 3.2.1.18), no gene assigned.
- O2 [extracellular space] <-> O2 [cytosol]. O2 Transport (Diffusion), no gene assigned.
- ATP [cytosol] + H2O [cytosol] + Lead [cytosol] -> ADP [cytosol] + H+ [cytosol] + Lead [extracellular space] + phosphate [cytosol]. Lead (Pb+2) ABC transporter, encoded by 469596.3.peg.1454 or 469596.3.peg.2832 or 469596.3.peg.2850 or 469596.3.peg.3022.
- ATP [cytosol] + H2O [cytosol] + phosphate [extracellular space] -> ADP [cytosol] + H+ [cytosol] + 2 phosphate [cytosol]. phosphate transport via ABC system (EC 3.6.3.27), encoded by 469596.3.peg.1852 and 469596.3.peg.3675 and 469596.3.peg.3676 and 469596.3.peg.3677 and 469596.3.peg.3678.
- 3 Sodium [extracellular space] + phosphate [extracellular space] -> 3 Sodium [cytosol] + phosphate [cytosol]. PIt7ir, encoded by (469596.3.peg.1601 and 469596.3.peg.1602) or 469596.3.peg.2790 or 469596.3.peg.314.
- Sodium [extracellular space] + (R)-Pantothenate [extracellular space] -> Sodium [cytosol] + (R)-Pantothenate [cytosol]. Pantothenate sodium symporter, no gene assigned.
- ATP [cytosol] + H2O [cytosol] + L-proline [extracellular space] -> ADP [cytosol] + H+ [cytosol] + phosphate [cytosol] + L-proline [cytosol]. L-proline transport via ABC system, encoded by (469596.3.peg.1876 and 469596.3.peg.1877 and 469596.3.peg.1878) or 469596.3.peg.2067 or 469596.3.peg.2104.
- ATP [cytosol] + H2O [cytosol] + Putrescine [extracellular space] -> ADP [cytosol] + H+ [cytosol] + phosphate [cytosol] + Putrescine [cytosol]. Putrescine-ABC transport (EC 3.6.3.31), encoded by 469596.3.peg.2853 and 469596.3.peg.2854 and 469596.3.peg.2855 and 469596.3.peg.2856.
- Pyridoxal [extracellular space] <-> Pyridoxal [cytosol]. Transport of Pyridoxal, no gene assigned.
- H+ [extracellular space] + Riboflavin [extracellular space] <-> H+ [cytosol] + Riboflavin [cytosol]. riboflavin transport in via proton symport reversible, encoded by 469596.3.peg.1722.
- Phosphoenolpyruvate [cytosol] + Salicin [extracellular space] -> Pyruvate [cytosol] + Salicin 6-phosphate [cytosol]. salicin transport via PEP:Pyr PTS, encoded by 469596.3.peg.121 or 469596.3.peg.121 or 469596.3.peg.121 or (469596.3.peg.1763 and 469596.3.peg.1765) or 469596.3.peg.1828 or 469596.3.peg.1828 or 469596.3.peg.1828 or (469596.3.peg.2017 and 469596.3.peg.2018) or 469596.3.peg.2229 or 469596.3.peg.2229 or 469596.3.peg.2229 or 469596.3.peg.2930 or 469596.3.peg.2990 or 469596.3.peg.2990 or 469596.3.peg.2990 or 469596.3.peg.3117 or 469596.3.peg.3117 or 469596.3.peg.3117 or 469596.3.peg.353 or 469596.3.peg.353 or 469596.3.peg.353 or 469596.3.peg.859 or 469596.3.peg.859 or 469596.3.peg.859 or 469596.3.peg.928 or 469596.3.peg.928 or 469596.3.peg.928.
- H+ [extracellular space] + sulfate [extracellular space] <-> H+ [cytosol] + sulfate [cytosol]. sulfate transport in via proton symport, no gene assigned.
- ATP [cytosol] + H2O [cytosol] + Spermidine [extracellular space] -> ADP [cytosol] + H+ [cytosol] + phosphate [cytosol] + Spermidine [cytosol]. spermidine transport via ABC system (EC 3.6.3.31), encoded by 469596.3.peg.2853 and 469596.3.peg.2854 and 469596.3.peg.2855 and 469596.3.peg.2856.
- H+ [extracellular space] + Sucrose [extracellular space] -> H+ [cytosol] + Sucrose [cytosol]. sucrose transport in via proton symport, no gene assigned.
- H+ [extracellular space] + Thymidine [extracellular space] <-> H+ [cytosol] + Thymidine [cytosol]. Thymidine Transport in via Proton Symport Reversible, no gene assigned.
- ATP [cytosol] + H2O [cytosol] + Thiamin [extracellular space] -> ADP [cytosol] + H+ [cytosol] + phosphate [cytosol] + Thiamin [cytosol]. thiamine transport via ABC system, encoded by 469596.3.3667_24.peg.
- ATP [cytosol] + H2O [cytosol] + Trehalose [extracellular space] -> ADP [cytosol] + H+ [cytosol] + phosphate [cytosol] + Trehalose [cytosol]. trehalose  transport via ABC system, no gene assigned.
- ATP [cytosol] + H2O [cytosol] + L-tryptophan [extracellular space] -> ADP [cytosol] + H+ [cytosol] + phosphate [cytosol] + L-tryptophan [cytosol]. L-tryptophan transport in via ABC transporter, encoded by 469596.3.2524_14.peg or 469596.3.2525_15.peg or 469596.3.2526_16.peg.
- H+ [extracellular space] + uracil [extracellular space] <-> H+ [cytosol] + uracil [cytosol]. uracil transport in via proton symport reversible, encoded by 469596.3.peg.2800.
- ATP [cytosol] + H2O [cytosol] + L-valine [extracellular space] -> ADP [cytosol] + H+ [cytosol] + phosphate [cytosol] + L-valine [cytosol]. L-valine transport via ABC system, encoded by 469596.3.2435_22.peg or 469596.3.2436_23.peg or 469596.3.2437_26.peg or 469596.3.2438_25.peg or 469596.3.2439_24.peg.
- L-valine [extracellular space] <-> L-valine [cytosol]. L-Valine Transport via Diffusion (Extracellular to Cytosol), encoded by 469596.3.3796_30.peg.
- H+ [extracellular space] + L-valine [extracellular space] -> H+ [cytosol] + L-valine [cytosol]. L valine transport in via proton symport, no gene assigned.
- aldehydo-D-xylose [extracellular space] <-> aldehydo-D-xylose [cytosol]. D-Xylose Reversible Transport, encoded by 469596.3.peg.1030.
- ATP [cytosol] + H2O [cytosol] + Zinc [extracellular space] -> ADP [cytosol] + H+ [cytosol] + phosphate [cytosol] + Zinc [cytosol]. zinc transport via ABC system (EC 3.6.3.5), no gene assigned.
- Chloride [extracellular space] <-> Chloride [cytosol]. Major Facilitator(MFS) TCDB:2.A.1.14.6, no gene assigned.
- 7-Aminoclonazepam [extracellular space] <-> 7-Aminoclonazepam [cytosol]. 7-Aminoclonazepam transport, reversible, hypothetical reaction, no gene assigned.
- 7-Amino Nitrozepam [extracellular space] <-> 7-Amino Nitrozepam [cytosol]. 7-Amino Nitrozepam transport, reversible, hypothetical reaction, no gene assigned.
- Chloramphenicol [extracellular space] <-> Chloramphenicol [cytosol]. Chloramphenicol transport, reversible, hypothetical reaction, no gene assigned.
- Clonazepam [extracellular space] <-> Clonazepam [cytosol]. Clonazepam transport, reversible, hypothetical reaction, no gene assigned.
- Nitrosochloramphenicol [extracellular space] <-> Nitrosochloramphenicol [cytosol]. Nitrosochloramphenicol transport, reversible, hypothetical reaction, no gene assigned.
- Nitrazepam, Benzalin, Neozepam [extracellular space] <-> Nitrazepam, Benzalin, Neozepam [cytosol]. Nitrazepam transport, reversible, hypothetical reaction, no gene assigned.
- ATP [cytosol] + Cu2+ [extracellular space] + H2O [cytosol] -> ADP [cytosol] + Cu2+ [cytosol] + H+ [cytosol] + phosphate [cytosol]. Copper transport via ABC system (EC 3.6.3.4), encoded by 469596.3.peg.1454 or 469596.3.peg.2832 or 469596.3.peg.2850 or 469596.3.peg.3022.
- ATP [cytosol] + Cu2+ [cytosol] + H2O [cytosol] -> ADP [cytosol] + Cu2+ [extracellular space] + H+ [cytosol] + phosphate [cytosol]. Copper export via ATPase (EC 3.6.3, 3.6.3.4), encoded by 469596.3.peg.1454 or 469596.3.peg.2832 or 469596.3.peg.2850 or 469596.3.peg.3022.
- ATP [cytosol] + H2O [cytosol] + potassium [extracellular space] -> ADP [cytosol] + H+ [extracellular space] + potassium [cytosol] + phosphate [cytosol]. H+/K+ Gastric/Non-Gastric P-ATPase And ABC ATPase (EC 3.6.3.10, 3.6.3.12), encoded by 469596.3.peg.2080 and 469596.3.peg.2081 and 469596.3.peg.2082.
- potassium [extracellular space] <-> potassium [cytosol]. potassium transport via uniport reversible (facilitated diffusion), no gene assigned.
- H+ [extracellular space] + potassium [cytosol] -> H+ [cytosol] + potassium [extracellular space]. potassium proton antiporter irreversible, encoded by 469596.3.peg.1603 or (469596.3.peg.2429 and 469596.3.peg.2430).
- ATP [cytosol] + H2O [cytosol] + magnesium [extracellular space] -> ADP [cytosol] + H+ [cytosol] + magnesium [cytosol] + phosphate [cytosol]. magnesium transport via ABC system (EC 3.6.3.2), no gene assigned.
- magnesium [cytosol] <-> magnesium [extracellular space]. magnesium transport in/out via permease (no H+), encoded by 469596.3.peg.2707 or 469596.3.peg.3651 or 469596.3.peg.954.
- ATP [cytosol] + H2O [cytosol] + D-ribose [cytosol] -> ADP [cytosol] + H+ [cytosol] + phosphate [cytosol] + D-ribose [extracellular space]. D-ribose transport out via ABC system, encoded by 469596.3.peg.2578.
- ATP [cytosol] + H2O [cytosol] + D-ribose [extracellular space] -> ADP [cytosol] + H+ [cytosol] + phosphate [cytosol] + D-ribose [cytosol]. D-ribose transport via ABC system (EC 3.6.3.17), encoded by 469596.3.peg.2578.

Genes: 469596.3.peg.1582, 469596.3.peg.19, 469596.3.peg.3833, 469596.3.peg.447, 469596.3.peg.2020, 469596.3.peg.250, 469596.3.peg.857, 469596.3.2003_58.peg, 469596.3.peg.181, 469596.3.peg.183, 469596.3.peg.184, 469596.3.peg.185, 469596.3.peg.1843, 469596.3.peg.189, 469596.3.peg.191, 469596.3.peg.192, 469596.3.peg.193, 469596.3.peg.3400, 469596.3.peg.121, 469596.3.peg.1763, 469596.3.peg.1765, 469596.3.peg.1828, 469596.3.peg.2017, 469596.3.peg.2018, 469596.3.peg.2229, 469596.3.peg.2930, 469596.3.peg.2990, 469596.3.peg.3117, 469596.3.peg.353, 469596.3.peg.859, 469596.3.peg.928, 469596.3.peg.1218, 469596.3.peg.1528, 469596.3.peg.1159, 469596.3.peg.1393, 469596.3.peg.1394, 469596.3.peg.1454, 469596.3.peg.2832, 469596.3.peg.2850, 469596.3.peg.3022, 469596.3.peg.10, 469596.3.peg.2928, 469596.3.peg.2929, 469596.3.peg.3791, 469596.3.peg.1015, 469596.3.peg.2096, 469596.3.peg.2097, 469596.3.peg.2098, 469596.3.peg.1046, 469596.3.peg.124, 469596.3.peg.1634, 469596.3.peg.1636, 469596.3.peg.1637, 469596.3.peg.3023, 469596.3.peg.1301, 469596.3.peg.1302, 469596.3.peg.1387, 469596.3.peg.847, 469596.3.peg.1600, 469596.3.peg.3002, 469596.3.peg.1616, 469596.3.peg.3012, 469596.3.peg.1643, 469596.3.peg.1644, 469596.3.peg.1921, 469596.3.peg.1933, 469596.3.peg.1991, 469596.3.peg.237, 469596.3.peg.239, 469596.3.peg.2061, 469596.3.peg.2077, 469596.3.peg.477, 469596.3.peg.2172, 469596.3.peg.2175, 469596.3.peg.2197, 469596.3.peg.594, 469596.3.peg.2224, 469596.3.peg.2335, 469596.3.peg.2336, 469596.3.peg.2337, 469596.3.peg.743, 469596.3.peg.2611, 469596.3.peg.2696, 469596.3.peg.2841, 469596.3.peg.2919, 469596.3.peg.2984, 469596.3.peg.3113, 469596.3.peg.3114, 469596.3.peg.338, 469596.3.peg.344, 469596.3.peg.348, 469596.3.peg.3553, 469596.3.peg.3555, 469596.3.peg.3645, 469596.3.peg.3621, 469596.3.peg.3628, 469596.3.peg.3819, 469596.3.peg.3826, 469596.3.peg.488, 469596.3.peg.541, 469596.3.peg.607, 469596.3.peg.620, 469596.3.peg.838, 469596.3.peg.954, 469596.3.peg.1035, 469596.3.peg.609, 469596.3.peg.610, 469596.3.peg.2578, 469596.3.peg.1408, 469596.3.peg.1805, 469596.3.peg.2830, 469596.3.378_25.peg, 469596.3.peg.1594, 469596.3.peg.1595, 469596.3.peg.1973, 469596.3.peg.58, 469596.3.peg.1025, 469596.3.peg.700, 469596.3.peg.701, 469596.3.peg.702, 469596.3.peg.1579, 469596.3.peg.1606, 469596.3.peg.1609, 469596.3.peg.249, 469596.3.peg.553, 469596.3.2783_25.peg, 469596.3.peg.1876, 469596.3.peg.1877, 469596.3.peg.1878, 469596.3.peg.2067, 469596.3.peg.2104, 469596.3.peg.3687, 469596.3.peg.2080, 469596.3.peg.2081, 469596.3.peg.2082, 469596.3.peg.1724, 469596.3.2435_22.peg, 469596.3.2436_23.peg, 469596.3.2437_26.peg, 469596.3.2438_25.peg, 469596.3.2439_24.peg, 469596.3.peg.3006, 469596.3.peg.362, 469596.3.peg.3796, 469596.3.3796_30.peg, 469596.3.peg.1603, 469596.3.peg.2429, 469596.3.peg.2430, 469596.3.peg.1426, 469596.3.peg.1429, 469596.3.peg.146, 469596.3.peg.147, 469596.3.peg.555, 469596.3.peg.556, 469596.3.peg.557, 469596.3.peg.79, 469596.3.peg.149, 469596.3.peg.558, 469596.3.peg.996, 469596.3.peg.997, 469596.3.peg.2707, 469596.3.peg.3651, 469596.3.1864.peg, 469596.3.peg.1418, 469596.3.peg.1852, 469596.3.peg.3675, 469596.3.peg.3676, 469596.3.peg.3677, 469596.3.peg.3678, 469596.3.peg.1601, 469596.3.peg.1602, 469596.3.peg.2790, 469596.3.peg.314, 469596.3.peg.2853, 469596.3.peg.2854, 469596.3.peg.2855, 469596.3.peg.2856, 469596.3.peg.1722, 469596.3.3667_24.peg, 469596.3.2524_14.peg, 469596.3.2525_15.peg, 469596.3.2526_16.peg, 469596.3.peg.2800, 469596.3.peg.1030